Biosynthesis of unsaturated fatty acids - Pterocles gutturalis (yellow-throated sandgrouse)
KEGG pathway pguu01040
Organism: Pterocles gutturalis (yellow-throated sandgrouse) (Eukaryotes > Animals > Birds > other Neoaves)
Derived from the reference map by orthology, which does not show that the pathway is active here.
Class: Metabolism > Lipid metabolism

## beta-Oxidation, peroxisome, VLCFA (module M00861, complete in this genome)
(1) (6Z,9Z,12Z,15Z,18Z,21Z)-Tetracosahexaenoyl-CoA => (2E,6Z,9Z,12Z,15Z,18Z,21Z)-Tetracosaheptaenoyl-CoA. (6Z,9Z,12Z,15Z,18Z,21Z)-Tetracosahexaenoyl-CoA + Oxygen <=> (2E,6Z,9Z,12Z,15Z,18Z,21Z)-Tetracosaheptaenoyl-CoA + Hydrogen peroxide (R07934, EC 1.3.3.6). Catalysed by acyl-CoA oxidase: 104462271, ACOX3 (104463828).
(2) (2E,6Z,9Z,12Z,15Z,18Z,21Z)-Tetracosaheptaenoyl-CoA => (3R,6Z,9Z,12Z,15Z,18Z,21Z)-3-Hydroxytetracosahexaenoyl-CoA. (3R,6Z,9Z,12Z,15Z,18Z,21Z)-3-Hydroxytetracosahexaenoyl-CoA <=> (2E,6Z,9Z,12Z,15Z,18Z,21Z)-Tetracosaheptaenoyl-CoA + H2O (R07935, EC 4.2.1.119). Catalysed by (3R)-3-hydroxyacyl-CoA dehydrogenase / 3a,7a,12a-trihydroxy-5b-cholest-24-enoyl-CoA hydratase / enoyl-CoA hydratase 2: HSD17B4 (104458725).
(3) (3R,6Z,9Z,12Z,15Z,18Z,21Z)-3-Hydroxytetracosahexaenoyl-CoA => (6Z,9Z,12Z,15Z,18Z,21Z)-3-Oxotetracosahexaenoyl-CoA. (3R,6Z,9Z,12Z,15Z,18Z,21Z)-3-Hydroxytetracosahexaenoyl-CoA + NAD+ <=> (6Z,9Z,12Z,15Z,18Z,21Z)-3-Oxotetracosahexaenoyl-CoA + NADH + H+ (R07936, EC 1.1.1.-). Catalysed by (3R)-3-hydroxyacyl-CoA dehydrogenase / 3a,7a,12a-trihydroxy-5b-cholest-24-enoyl-CoA hydratase / enoyl-CoA hydratase 2: HSD17B4.
(4) (6Z,9Z,12Z,15Z,18Z,21Z)-3-Oxotetracosahexaenoyl-CoA => (4Z,7Z,10Z,13Z,16Z,19Z)-Docosahexaenoyl-CoA. (4Z,7Z,10Z,13Z,16Z,19Z)-Docosahexaenoyl-CoA + Acetyl-CoA <=> CoA + (6Z,9Z,12Z,15Z,18Z,21Z)-3-Oxotetracosahexaenoyl-CoA (R07937, EC 2.3.1.16). Catalysed by acetyl-CoA acyltransferase 1: ACAA1 (104464758).
(5) New starting compound: (6Z,9Z,12Z,15Z,18Z)-Tetracosapentaenoyl-CoA => (2E,6Z,9Z,12Z,15Z,18Z)-Tetracosahexaenoyl-CoA. (6Z,9Z,12Z,15Z,18Z)-Tetracosapentaenoyl-CoA + Oxygen <=> (2E,6Z,9Z,12Z,15Z,18Z)-Tetracosahexaenoyl-CoA + Hydrogen peroxide (R07950, EC 1.3.3.6). Catalysed by acyl-CoA oxidase: 104462271, ACOX3.
(6) (2E,6Z,9Z,12Z,15Z,18Z)-Tetracosahexaenoyl-CoA => (3R,6Z,9Z,12Z,15Z,18Z)-3-Hydroxytetracosapentaenoyl-CoA. (3R,6Z,9Z,12Z,15Z,18Z)-3-Hydroxytetracosapentaenoyl-CoA <=> (2E,6Z,9Z,12Z,15Z,18Z)-Tetracosahexaenoyl-CoA + H2O (R07951, EC 4.2.1.119). Catalysed by (3R)-3-hydroxyacyl-CoA dehydrogenase / 3a,7a,12a-trihydroxy-5b-cholest-24-enoyl-CoA hydratase / enoyl-CoA hydratase 2: HSD17B4.
(7) (3R,6Z,9Z,12Z,15Z,18Z)-3-Hydroxytetracosapentaenoyl-CoA => (6Z,9Z,12Z,15Z,18Z)-3-Oxotetracosapentaenoyl-CoA. (3R,6Z,9Z,12Z,15Z,18Z)-3-Hydroxytetracosapentaenoyl-CoA + NAD+ <=> (6Z,9Z,12Z,15Z,18Z)-3-Oxotetracosapentaenoyl-CoA + NADH + H+ (R07952, EC 1.1.1.-). Catalysed by (3R)-3-hydroxyacyl-CoA dehydrogenase / 3a,7a,12a-trihydroxy-5b-cholest-24-enoyl-CoA hydratase / enoyl-CoA hydratase 2: HSD17B4.
(8) (6Z,9Z,12Z,15Z,18Z)-3-Oxotetracosapentaenoyl-CoA => (4Z,7Z,10Z,13Z,16Z)-Docosapentaenoyl-CoA. (4Z,7Z,10Z,13Z,16Z)-Docosapentaenoyl-CoA + Acetyl-CoA <=> CoA + (6Z,9Z,12Z,15Z,18Z)-3-Oxotetracosapentaenoyl-CoA (R07953, EC 2.3.1.16). Catalysed by acetyl-CoA acyltransferase 1: ACAA1.

## Further reactions
* (4Z,7Z,10Z,13Z,16Z,19Z)-Docosahexaenoyl-CoA => (4Z,7Z,10Z,13Z,16Z,19Z)-Docosahexaenoic acid. (4Z,7Z,10Z,13Z,16Z,19Z)-Docosahexaenoyl-CoA + H2O <=> CoA + (4Z,7Z,10Z,13Z,16Z,19Z)-Docosahexaenoic acid (R08180, EC 3.1.2.2). Catalysed by acyl-coenzyme A thioesterase 1/2/4: 104462784, 104466772, 104466930.
* Palmitoyl-CoA => Hexadecanoic acid. Palmitoyl-CoA + H2O <=> CoA + Hexadecanoic acid (R01274, EC 3.1.2.2). Catalysed by acyl-coenzyme A thioesterase 1/2/4: 104462784, 104466772, 104466930; acyl-coenzyme A thioesterase 7: ACOT7 (104471978).
* Palmitoyl-CoA => 3-Oxostearoyl-CoA + CO2 + CoA. Malonyl-CoA + Palmitoyl-CoA <=> 3-Oxostearoyl-CoA + CoA + CO2 (R07758, EC 2.3.1.199). Catalysed by elongation of very long chain fatty acids protein 6: ELOVL6 (104471929).
* 3-Oxostearoyl-CoA + NADPH + H+ => NADP+ + 3-Hydroxyoctadecanoyl-CoA. 3-Oxostearoyl-CoA + NADPH + H+ <=> 3-Hydroxyoctadecanoyl-CoA + NADP+ (R07759, EC 1.1.1.330). Catalysed by 17beta-estradiol 17-dehydrogenase / very-long-chain 3-oxoacyl-CoA reductase: HSD17B12 (104466953).
* 3-Hydroxyoctadecanoyl-CoA => (2E)-Octadecenoyl-CoA. 3-Hydroxyoctadecanoyl-CoA <=> (2E)-Octadecenoyl-CoA + H2O (R07760, EC 4.2.1.134). Catalysed by very-long-chain (3R)-3-hydroxyacyl-CoA dehydratase: HACD4 (104458896), HACD2 (104460215), HACD3 (104464581), HACD1 (104465226).
* NADPH + H+ + (2E)-Octadecenoyl-CoA => Stearoyl-CoA. (2E)-Octadecenoyl-CoA + NADPH + H+ <=> Stearoyl-CoA + NADP+ (R07761, EC 1.3.1.93). Catalysed by very-long-chain enoyl-CoA reductase: TECR (104461267).
* Stearoyl-CoA => Oleoyl-CoA. Stearoyl-CoA + 2 Ferrocytochrome b5 + Oxygen + 2 H+ <=> Oleoyl-CoA + 2 Ferricytochrome b5 + 2 H2O (R02222, EC 1.14.19.1). Catalysed by stearoyl-CoA desaturase (Delta-9 desaturase): 104461149.
* Oleoyl-CoA => (9Z)-Octadecenoic acid. Oleoyl-CoA + H2O <=> CoA + (9Z)-Octadecenoic acid (R08176, EC 3.1.2.2). Catalysed by acyl-coenzyme A thioesterase 1/2/4: 104462784, 104466772, 104466930; acyl-coenzyme A thioesterase 7: ACOT7.
* Linoleoyl-CoA => gamma-Linolenoyl-CoA. Linoleoyl-CoA + 2 Ferrocytochrome b5 + Oxygen + 2 H+ <=> gamma-Linolenoyl-CoA + 2 Ferricytochrome b5 + 2 H2O (R03814, EC 1.14.19.3). Catalysed by acyl-CoA 6-desaturase (Delta-6 desaturase): 104458947.
* gamma-Linolenoyl-CoA => (6Z,9Z,12Z)-Octadecatrienoic acid. gamma-Linolenoyl-CoA + H2O <=> CoA + (6Z,9Z,12Z)-Octadecatrienoic acid (R08181, EC 3.1.2.2). Catalysed by acyl-coenzyme A thioesterase 1/2/4: 104462784, 104466772, 104466930; acyl-coenzyme A thioesterase 7: ACOT7.
* Linoleoyl-CoA => Linoleate. Linoleoyl-CoA + H2O <=> CoA + Linoleate (R08177, EC 3.1.2.2). Catalysed by acyl-coenzyme A thioesterase 1/2/4: 104462784, 104466772, 104466930; acyl-coenzyme A thioesterase 7: ACOT7.
* (9Z,12Z,15Z)-Octadecatrienoyl-CoA => (6Z,9Z,12Z,15Z)-Octadecatetraenoyl-CoA. (9Z,12Z,15Z)-Octadecatrienoyl-CoA + 2 Ferrocytochrome b5 + Oxygen + 2 H+ <=> (6Z,9Z,12Z,15Z)-Octadecatetraenoyl-CoA + 2 Ferricytochrome b5 + 2 H2O (R07933, EC 1.14.19.3). Catalysed by acyl-CoA 6-desaturase (Delta-6 desaturase): 104458947.
* (9Z,12Z,15Z)-Octadecatrienoyl-CoA => (9Z,12Z,15Z)-Octadecatrienoic acid. (9Z,12Z,15Z)-Octadecatrienoyl-CoA + H2O <=> CoA + (9Z,12Z,15Z)-Octadecatrienoic acid (R08178, EC 3.1.2.2). Catalysed by acyl-coenzyme A thioesterase 1/2/4: 104462784, 104466772, 104466930; acyl-coenzyme A thioesterase 7: ACOT7.
* Oleoyl-CoA => (6Z,9Z)-Octadecadienoyl-CoA. Oleoyl-CoA + 2 Ferrocytochrome b5 + Oxygen + 2 H+ <=> (6Z,9Z)-Octadecadienoyl-CoA + 2 Ferricytochrome b5 + 2 H2O (R12167, EC 1.14.19.3). Catalysed by acyl-CoA 6-desaturase (Delta-6 desaturase): 104458947.
* Stearoyl-CoA => Octadecanoic acid. Stearoyl-CoA + H2O <=> CoA + Octadecanoic acid (R08174, EC 3.1.2.2). Catalysed by acyl-coenzyme A thioesterase 1/2/4: 104462784, 104466772, 104466930; acyl-coenzyme A thioesterase 7: ACOT7.
* Eicosanoyl-CoA => Icosanoic acid. Eicosanoyl-CoA + H2O <=> CoA + Icosanoic acid (R08175, EC 3.1.2.2). Catalysed by acyl-coenzyme A thioesterase 1/2/4: 104462784, 104466772, 104466930.
* (9Z,12Z,15Z,18Z,21Z)-Tetracosapentaenoyl-CoA => (6Z,9Z,12Z,15Z,18Z,21Z)-Tetracosahexaenoyl-CoA. (9Z,12Z,15Z,18Z,21Z)-Tetracosapentaenoyl-CoA + 2 Ferrocytochrome b5 + Oxygen + 2 H+ <=> (6Z,9Z,12Z,15Z,18Z,21Z)-Tetracosahexaenoyl-CoA + 2 Ferricytochrome b5 + 2 H2O (R11110, EC 1.14.19.3). Catalysed by acyl-CoA 6-desaturase (Delta-6 desaturase): 104458947.
* (9Z,12Z,15Z,18Z)-Tetracosatetraenoyl-CoA => (6Z,9Z,12Z,15Z,18Z)-Tetracosapentaenoyl-CoA. (9Z,12Z,15Z,18Z)-Tetracosatetraenoyl-CoA + 2 Ferrocytochrome b5 + Oxygen + 2 H+ <=> (6Z,9Z,12Z,15Z,18Z)-Tetracosapentaenoyl-CoA + 2 Ferricytochrome b5 + 2 H2O (R11111, EC 1.14.19.3). Catalysed by acyl-CoA 6-desaturase (Delta-6 desaturase): 104458947.
* Icosenoyl-CoA => (8Z,11Z)-Icosadienoyl-CoA. Icosenoyl-CoA + 2 Ferrocytochrome b5 + Oxygen + 2 H+ <=> (8Z,11Z)-Icosadienoyl-CoA + 2 Ferricytochrome b5 + 2 H2O (R12168, EC 1.14.19.3). Catalysed by acyl-CoA 6-desaturase (Delta-6 desaturase): 104458947.
* (8Z,11Z)-Icosadienoyl-CoA => (5Z,8Z,11Z)-Icosatrienoyl-CoA. (8Z,11Z)-Icosadienoyl-CoA + 2 Ferrocytochrome b5 + Oxygen + 2 H+ <=> (5Z,8Z,11Z)-Icosatrienoyl-CoA + 2 Ferricytochrome b5 + 2 H2O (R12169, EC 1.14.19.44). Catalysed by acyl-CoA (8-3)-desaturase (Delta-5 desaturase): 104463039, 104471831, 104471841.
* (11Z,14Z,17Z)-Icosatrienoyl-CoA => (8Z,11Z,14Z,17Z)-Icosatetraenoyl-CoA. (11Z,14Z,17Z)-Icosatrienoyl-CoA + 2 Ferrocytochrome b5 + Oxygen + 2 H+ <=> (8Z,11Z,14Z,17Z)-Icosatetraenoyl-CoA + 2 Ferricytochrome b5 + 2 H2O (R12170, EC 1.14.19.3). Catalysed by acyl-CoA 6-desaturase (Delta-6 desaturase): 104458947.
* (8Z,11Z,14Z,17Z)-Icosatetraenoyl-CoA => (5Z,8Z,11Z,14Z,17Z)-Icosapentaenoyl-CoA. (8Z,11Z,14Z,17Z)-Icosatetraenoyl-CoA + 2 Ferrocytochrome b5 + Oxygen + 2 H+ <=> (5Z,8Z,11Z,14Z,17Z)-Icosapentaenoyl-CoA + 2 Ferricytochrome b5 + 2 H2O (R11060, EC 1.14.19.44). Catalysed by acyl-CoA (8-3)-desaturase (Delta-5 desaturase): 104463039, 104471831, 104471841.
* (5Z,8Z,11Z,14Z,17Z)-Icosapentaenoyl-CoA => (5Z,8Z,11Z,14Z,17Z)-Icosapentaenoic acid. (5Z,8Z,11Z,14Z,17Z)-Icosapentaenoyl-CoA + H2O <=> CoA + (5Z,8Z,11Z,14Z,17Z)-Icosapentaenoic acid (R08179, EC 3.1.2.2). Catalysed by acyl-coenzyme A thioesterase 1/2/4: 104462784, 104466772, 104466930.
* (11Z,14Z)-Icosadienoyl-CoA => 8,11,14-Eicosatrienoyl-CoA. (11Z,14Z)-Icosadienoyl-CoA + 2 Ferrocytochrome b5 + Oxygen + 2 H+ <=> 8,11,14-Eicosatrienoyl-CoA + 2 Ferricytochrome b5 + 2 H2O (R12171, EC 1.14.19.3). Catalysed by acyl-CoA 6-desaturase (Delta-6 desaturase): 104458947.
* 8,11,14-Eicosatrienoyl-CoA => Dihomo-gamma-linolenate. 8,11,14-Eicosatrienoyl-CoA + H2O <=> CoA + Dihomo-gamma-linolenate (R08182, EC 3.1.2.2). Catalysed by acyl-coenzyme A thioesterase 1/2/4: 104462784, 104466772, 104466930.
* 8,11,14-Eicosatrienoyl-CoA => Arachidonyl-CoA. 8,11,14-Eicosatrienoyl-CoA + 2 Ferrocytochrome b5 + Oxygen + 2 H+ <=> Arachidonyl-CoA + 2 Ferricytochrome b5 + 2 H2O (R11059, EC 1.14.19.44). Catalysed by acyl-CoA (8-3)-desaturase (Delta-5 desaturase): 104463039, 104471831, 104471841.
* Arachidonyl-CoA => Arachidonate. Arachidonyl-CoA + H2O <=> CoA + Arachidonate (R08183, EC 3.1.2.2). Catalysed by acyl-coenzyme A thioesterase 1/2/4: 104462784, 104466772, 104466930.
* Palmitoyl-CoA => Sapienoyl-CoA. Palmitoyl-CoA + 2 Ferrocytochrome b5 + Oxygen + 2 H+ <=> Sapienoyl-CoA + 2 Ferricytochrome b5 + 2 H2O (R12172, EC 1.14.19.3). Catalysed by acyl-CoA 6-desaturase (Delta-6 desaturase): 104458947.
* Palmitoyl-CoA => Palmitoleoyl-CoA. Palmitoyl-CoA + 2 Ferrocytochrome b5 + Oxygen + 2 H+ <=> Palmitoleoyl-CoA + 2 Ferricytochrome b5 + 2 H2O (R12173, EC 1.14.19.1). Catalysed by stearoyl-CoA desaturase (Delta-9 desaturase): 104461149.

## Other genes on the map
* ELOVL1 (104465870): elongation of very long chain fatty acids protein 1 [K10247; EC 2.3.1.199]
* 104467565: elongation of very long chain fatty acids protein 2-like [K10205; EC 2.3.1.199]
* ELOVL4 (104461914): elongation of very long chain fatty acids protein 4 [K10249; EC 2.3.1.199]
* ELOVL5 (104467380): elongation of very long chain fatty acids protein 5 [K10244; EC 2.3.1.199]
* ELOVL7 (104463356): elongation of very long chain fatty acids protein 7 [K10250; EC 2.3.1.199]

## Modules complete in this genome
* Fatty acid elongation in endoplasmic reticulum (M00415)
* beta-Oxidation, peroxisome, VLCFA (M00861)
